Siroheme biosynthesis in Persephonella marina EX-H1

Class: Porphyrin-containing compound metabolism. Proteins placed by automatic annotation (unreviewed entries).

Sub-pathway: sirohydrochlorin from precorrin-2
Step 1 of 1: precorrin-2 dehydrogenase (EC 1.3.1.76). Genes: PERMA_0893 (C0QPT4)
  precorrin-2 + NAD(+) = sirohydrochlorin + NADH + 2 H(+) [RHEA:15613]
